# RNA processing > mRNA silencing > transacting siRNA pathway > DRB4-DRB7.1 dsRNA-binding regulator complex

Organism: Capsicum annuum
Source: MapMan bin assignment (PLAZA 5.0)

RNA processing > mRNA silencing > transacting siRNA pathway > DRB4-DRB7.1 dsRNA-binding regulator complex > component DRB4 (1):
- CAN.G245.2

RNA processing > mRNA silencing > transacting siRNA pathway > DRB4-DRB7.1 dsRNA-binding regulator complex > component DRB7 (2):
- CAN.G407.44
- CAN.G520.37

Identifier: 16.9.1.4
Parent bin: RNA processing > mRNA silencing > transacting siRNA pathway
Child terms with annotated genes: RNA processing > mRNA silencing > transacting siRNA pathway > DRB4-DRB7.1 dsRNA-binding regulator complex > component DRB4 (1); RNA processing > mRNA silencing > transacting siRNA pathway > DRB4-DRB7.1 dsRNA-binding regulator complex > component DRB7 (2)
